MapMan bin: RNA processing > RNA 5'-end capping > CBP80-CBP20 mRNA Cap-Binding complex (CBC) > component CBP80
Species: Davidia involucrata
Database: MapMan bin assignment (PLAZA 5.0)
Identifier: 16.1.3.1
Parent bin: RNA processing > RNA 5'-end capping > CBP80-CBP20 mRNA Cap-Binding complex (CBC)

Genes assigned to this bin (1):
- Dinv19587
